One subsystem of AGORA2 Atopobium vaginae CMW7778A, a genome-scale metabolic model of Atopobium vaginae CMW7778A, version 2.01: 61 reactions and 1 gene.

1. Fatty-Acid- Coenzyme A Ligase (Tetradecanoate), EC 6.2.1.3
   ATP + CoA + tetradecanoate (n-C14:0) -> AMP + Diphosphate + Tetradecanoyl-CoA (n-C14:0CoA)  (cytosol)
   Genes: HMPREF3232_RS02795

2. C160 Fatty Acid Activation, EC 6.2.1.3
   ATP + CoA + Hexadecanoate (n-C16:0) -> AMP + Palmitoyl-CoA (n-C16:0CoA) + Diphosphate  (cytosol)
   Genes: HMPREF3232_RS02795

3. Fatty-Acid- Coenzyme A Ligase (Hexadecenoate)
   ATP + CoA + Hexadecenoate (n-C16:1) <-> AMP + Hexadecenoyl-CoA (n-C16:1CoA) + Diphosphate  (cytosol)
   Genes: HMPREF3232_RS02795

4. C180 Fatty Acid Activation, EC 6.2.1.3
   ATP + CoA + octadecanoate (n-C18:0) -> AMP + Diphosphate + Stearoyl-CoA (n-C18:0CoA)  (cytosol)
   Genes: HMPREF3232_RS02795

5. Stearoyl Coenzyme A Desaturase (N-C18:0CoA -> N-C18:1CoA)
   H+ + NADH + O2 + Stearoyl-CoA (n-C18:0CoA) -> 2 H2O + NAD+ + Octadecenoyl-CoA (n-C18:1CoA)  (cytosol)

6. C181 Fatty Acid Activation, EC 6.2.1.3
   ATP + CoA + octadecenoate (n-C18:1) -> AMP + Octadecenoyl-CoA (n-C18:1CoA) + Diphosphate  (cytosol)
   Genes: HMPREF3232_RS02795

7. fatty-acid--CoA ligase (ANTEISO15), EC 6.2.1.3
   ATP + CoA + Fatty acid (Anteiso-C15:0) <-> fa4coa,Anteiso-C15:0 CoA Anteisopentadecanoyl-CoA + AMP + Diphosphate  (cytosol)
   Genes: HMPREF3232_RS02795

8. fatty-acid--CoA ligase (ANTEISO17), EC 6.2.1.3
   ATP + CoA + Fatty acid (Anteiso-C17:0) <-> fa12coa,Anteiso-C17:0 CoA Anteisoheptadecanoyl-CoA + AMP + Diphosphate  (cytosol)
   Genes: HMPREF3232_RS02795

9. fatty-acid--CoA ligase (ISO14), EC 6.2.1.3
   ATP + CoA + Fatty acid (Iso-C14:0) <-> AMP + fa1coa,Iso-C14:0 CoA Isotetradecanoyl-CoA + Diphosphate  (cytosol)
   Genes: HMPREF3232_RS02795

10. fatty-acid--CoA ligase (ISO15), EC 6.2.1.3
   ATP + CoA + Fatty acid (Iso-C15:0) <-> AMP + fa3coa,Iso-C15:0 CoA Isopentadecanoyl-CoA + Diphosphate  (cytosol)
   Genes: HMPREF3232_RS02795

11. fatty-acid--CoA ligase (ISO16), EC 6.2.1.3
   ATP + CoA + Fatty acid (iso-C16:0) <-> AMP + fa6coa,Iso-C16:0 CoA Isohexadecanoyl-CoA + Diphosphate  (cytosol)
   Genes: HMPREF3232_RS02795

12. fatty-acid--CoA ligase (ISO17), EC 6.2.1.3
   ATP + CoA + Fatty acid (Iso-C17:0) <-> AMP + fa11coa, Iso-C17:0 CoA Isoheptadecanoyl-CoA + Diphosphate  (cytosol)
   Genes: HMPREF3232_RS02795

13. 10-methyl-3-hydroxy-dodecanoyl-ACP hydro-lyase, EC 4.2.1.59
   10-methyl-3-hydroxy-dodecanoyl-ACP -> 10-methyl-trans-dodec-2-enoyl-ACP + H2O  (cytosol)

14. 10-methyl-trans-dodec-2-enoyl-ACPNAD+ oxidoreductase (A-specific), EC 1.3.1.9
   10-methyl-trans-dodec-2-enoyl-ACP + H+ + NADH -> 10-methyl-dodecanoyl-ACP + NAD+  (cytosol)

15. 10-methyl-dodecanoyl-ACPmalonyl-[acyl-carrier-protein] C-acyltransferase (decarboxylating), EC 2.3.1.41
   10-methyl-dodecanoyl-ACP + H+ + Malonyl-[acyl-carrier protein] -> 12-methyl-3-oxo-tetra-decanoyl-ACP + acyl carrier protein + CO2  (cytosol)

16. 12-methyl-3-oxo-tetra-decanoyl-ACPNADP+ oxidoreductase, EC 1.1.1.100
   12-methyl-3-oxo-tetra-decanoyl-ACP + H+ + NADPH <-> 12-methyl-3-hydroxy-tetra-decanoyl-ACP + NADP+  (cytosol)

17. 12-methyl-3-hydroxy-tetra-decanoyl-ACP hydro-lyase, EC 4.2.1.59
   12-methyl-3-hydroxy-tetra-decanoyl-ACP -> 12-methyl-trans-tetra-dec-2-enoyl-ACP + H2O  (cytosol)

18. 12-methyl-trans-tetra-dec-2-enoyl-ACPNAD+ oxidoreductase (A-specific), EC 1.3.1.9
   12-methyl-trans-tetra-dec-2-enoyl-ACP + H+ + NADH -> 12-methyl-tetra-decanoyl-ACP + NAD+  (cytosol)

19. 12-methyl-tetra-decanoyl-ACPmalonyl-[acyl-carrier-protein] C-acyltransferase (decarboxylating), EC 2.3.1.41
   12-methyl-tetra-decanoyl-ACP + H+ + Malonyl-[acyl-carrier protein] -> 14-methyl-3-oxo-hexa-decanoyl-ACP + acyl carrier protein + CO2  (cytosol)

20. 14-methyl-3-oxo-hexa-decanoyl-ACPNADP+ oxidoreductase, EC 1.1.1.100
   14-methyl-3-oxo-hexa-decanoyl-ACP + H+ + NADPH <-> 14-methyl-3-hydroxy-hexa-decanoyl-ACP + NADP+  (cytosol)

21. 14-methyl-3-hydroxy-hexa-decanoyl-ACP hydro-lyase, EC 4.2.1.59
   14-methyl-3-hydroxy-hexa-decanoyl-ACP -> 14-methyl-trans-hexa-dec-2-enoyl-ACP + H2O  (cytosol)

22. 14-methyl-trans-hexa-dec-2-enoyl-ACPNAD+ oxidoreductase (A-specific), EC 1.3.1.9
   14-methyl-trans-hexa-dec-2-enoyl-ACP + H+ + NADH -> 14-methyl-hexa-decanoyl-ACP + NAD+  (cytosol)

23. Fatty acid biosynthesis (n-C18:0), reversed
   7 acyl carrier protein + 7 CO2 + 8 H2O + 16 NADP+ + Octadecanoyl-ACP (n-C18:0ACP) -> Acetoacetyl-ACP + 23 H+ + 7 Malonyl-[acyl-carrier protein] + 16 NADPH  (cytosol)

24. 11-methyl-dodecanoyl-ACPmalonyl-[acyl-carrier-protein] C-acyltransferase (decarboxylating), EC 2.3.1.41
   11-methyl-dodecanoyl-ACP + H+ + Malonyl-[acyl-carrier protein] -> 13-methyl-3-oxo-tetra-decanoyl-ACP + acyl carrier protein + CO2  (cytosol)

25. 13-methyl-3-oxo-tetra-decanoyl-ACPNADP+ oxidoreductase, EC 1.1.1.100
   13-methyl-3-oxo-tetra-decanoyl-ACP + H+ + NADPH <-> 13-methyl-3-hydroxy-tetra-decanoyl-ACP + NADP+  (cytosol)

26. 13-methyl-3-hydroxy-tetra-decanoyl-ACP hydro-lyase, EC 4.2.1.59
   13-methyl-3-hydroxy-tetra-decanoyl-ACP -> 13-methyl-trans-tetra-dec-2-enoyl-ACP + H2O  (cytosol)

27. 13-methyl-trans-tetra-dec-2-enoyl-ACPNAD+ oxidoreductase (A-specific), EC 1.3.1.9
   13-methyl-trans-tetra-dec-2-enoyl-ACP + H+ + NADH -> 13-methyl-tetra-decanoyl-ACP + NAD+  (cytosol)

28. 13-methyl-tetra-decanoyl-ACPmalonyl-[acyl-carrier-protein] C-acyltransferase (decarboxylating), EC 2.3.1.41
   13-methyl-tetra-decanoyl-ACP + H+ + Malonyl-[acyl-carrier protein] -> 15-methyl-3-oxo-hexa-decanoyl-ACP + acyl carrier protein + CO2  (cytosol)

29. 15-methyl-3-oxo-hexa-decanoyl-ACPNADP+ oxidoreductase, EC 1.1.1.100
   15-methyl-3-oxo-hexa-decanoyl-ACP + H+ + NADPH <-> 15-methyl-3-hydroxy-hexa-decanoyl-ACP + NADP+  (cytosol)

30. 15-methyl-3-hydroxy-hexa-decanoyl-ACP hydro-lyase, EC 4.2.1.59
   15-methyl-3-hydroxy-hexa-decanoyl-ACP -> 15-methyl-trans-hexa-dec-2-enoyl-ACP + H2O  (cytosol)

31. 15-methyl-trans-hexa-dec-2-enoyl-ACPNAD+ oxidoreductase (A-specific), EC 1.3.1.9
   15-methyl-trans-hexa-dec-2-enoyl-ACP + H+ + NADH -> 15-methyl-hexa-decanoyl-ACP + NAD+  (cytosol)

32. 3-methylbutanoyl-ACPmalonyl-[acyl-carrier-protein] C-acyltransferase (decarboxylating), EC 2.3.1.41
   3-methylbutanoyl-ACP,isovaleryl-ACP + H+ + Malonyl-[acyl-carrier protein] -> 5-methyl-3-oxo-hexanoyl-ACP + acyl carrier protein + CO2  (cytosol)

33. 5-methyl-3-oxo-hexanoyl-ACPNADP+ oxidoreductase, EC 1.1.1.100
   5-methyl-3-oxo-hexanoyl-ACP + H+ + NADPH <-> 5-methyl-3-hydroxy-hexanoyl-ACP + NADP+  (cytosol)

34. 5-methyl-3-hydroxy-hexanoyl-ACP hydro-lyase, EC 4.2.1.59
   5-methyl-3-hydroxy-hexanoyl-ACP -> 5-methyl-trans-hex-2-enoyl-ACP + H2O  (cytosol)

35. 5-methyl-trans-hex-2-enoyl-ACPNAD+ oxidoreductase (A-specific), EC 1.3.1.9
   5-methyl-trans-hex-2-enoyl-ACP + H+ + NADH -> 5-methyl-hexanoyl-ACP + NAD+  (cytosol)

36. 5-methyl-hexanoyl-ACPmalonyl-[acyl-carrier-protein] C-acyltransferase (decarboxylating), EC 2.3.1.41
   5-methyl-hexanoyl-ACP + H+ + Malonyl-[acyl-carrier protein] -> 7-methyl-3-oxo-octanoyl-ACP + acyl carrier protein + CO2  (cytosol)

37. 7-methyl-3-oxo-octanoyl-ACPNADP+ oxidoreductase, EC 1.1.1.100
   7-methyl-3-oxo-octanoyl-ACP + H+ + NADPH <-> 7-methyl-3-hydroxy-octanoyl-ACP + NADP+  (cytosol)

38. 7-methyl-3-hydroxy-octanoyl-ACP hydro-lyase, EC 4.2.1.59
   7-methyl-3-hydroxy-octanoyl-ACP -> 7-methyl-trans-oct-2-enoyl-ACP + H2O  (cytosol)

39. 7-methyl-trans-oct-2-enoyl-ACPNAD+ oxidoreductase (A-specific), EC 1.3.1.9
   7-methyl-trans-oct-2-enoyl-ACP + H+ + NADH -> 7-methyl-octanoyl-ACP + NAD+  (cytosol)

40. 7-methyl-octanoyl-ACPmalonyl-[acyl-carrier-protein] C-acyltransferase (decarboxylating), EC 2.3.1.41
   7-methyl-octanoyl-ACP + H+ + Malonyl-[acyl-carrier protein] -> 9-methyl-3-oxo-decanoyl-ACP + acyl carrier protein + CO2  (cytosol)

41. 9-methyl-3-oxo-decanoyl-ACPNADP+ oxidoreductase, EC 1.1.1.100
   9-methyl-3-oxo-decanoyl-ACP + H+ + NADPH <-> 9-methyl-3-hydroxy-decanoyl-ACP + NADP+  (cytosol)

42. 9-methyl-3-hydroxy-decanoyl-ACP hydro-lyase, EC 4.2.1.59
   9-methyl-3-hydroxy-decanoyl-ACP -> 9-methyl-trans-dec-2-enoyl-ACP + H2O  (cytosol)

43. 9-methyl-trans-dec-2-enoyl-ACPNAD+ oxidoreductase (A-specific), EC 1.3.1.9
   9-methyl-trans-dec-2-enoyl-ACP + H+ + NADH -> 9-methyl-decanoyl-ACP + NAD+  (cytosol)

44. 9-methyl-decanoyl-ACPmalonyl-[acyl-carrier-protein] C-acyltransferase (decarboxylating), EC 2.3.1.41
   9-methyl-decanoyl-ACP + H+ + Malonyl-[acyl-carrier protein] -> 11-methyl-3-oxo-dodecanoyl-ACP + acyl carrier protein + CO2  (cytosol)

45. 11-methyl-3-oxo-dodecanoyl-ACPNADP+ oxidoreductase, EC 1.1.1.100
   11-methyl-3-oxo-dodecanoyl-ACP + H+ + NADPH <-> 11-methyl-3-hydroxy-dodecanoyl-ACP + NADP+  (cytosol)

46. 11-methyl-3-hydroxy-dodecanoyl-ACP hydro-lyase, EC 4.2.1.59
   11-methyl-3-hydroxy-dodecanoyl-ACP -> 11-methyl-trans-dodec-2-enoyl-ACP + H2O  (cytosol)

47. 11-methyl-trans-dodec-2-enoyl-ACPNAD+ oxidoreductase (A-specific), EC 1.3.1.9
   11-methyl-trans-dodec-2-enoyl-ACP + H+ + NADH -> 11-methyl-dodecanoyl-ACP + NAD+  (cytosol)

48. 4-methyl-3-oxo-hexanoyl-ACPmalonyl-[acyl-carrier-protein] C-acyltransferase (decarboxylating), EC 2.3.1.41
   2-methylbutanoyl-ACP,2-methylbutyryl-ACP + H+ + Malonyl-[acyl-carrier protein] -> 4-methyl-3-oxo-hexanoyl-ACP + acyl carrier protein + CO2  (cytosol)

49. 4-methyl-3-oxo-hexanoyl-ACPNADP+ oxidoreductase, EC 1.1.1.100
   4-methyl-3-oxo-hexanoyl-ACP + H+ + NADPH <-> 4-methyl-3-hydroxy-hexanoyl-ACP + NADP+  (cytosol)

50. 4-methyl-3-hydroxy-hexanoyl-ACP hydro-lyase, EC 4.2.1.59
   4-methyl-3-hydroxy-hexanoyl-ACP -> 4-methyl-trans-hex-2-enoyl-ACP + H2O  (cytosol)

51. 4-methyl-trans-hex-2-enoyl-ACPNAD+ oxidoreductase (A-specific), EC 1.3.1.9
   4-methyl-trans-hex-2-enoyl-ACP + H+ + NADH -> 4-methyl-hexanoyl-ACP + NAD+  (cytosol)

52. 4-methyl-hexanoyl-ACPmalonyl-[acyl-carrier-protein] C-acyltransferase (decarboxylating), EC 2.3.1.41
   4-methyl-hexanoyl-ACP + H+ + Malonyl-[acyl-carrier protein] -> 6-methyl-3-oxo-octanoyl-ACP + acyl carrier protein + CO2  (cytosol)

53. 6-methyl-3-oxo-octanoyl-ACPNADP+ oxidoreductase, EC 1.1.1.100
   6-methyl-3-oxo-octanoyl-ACP + H+ + NADPH <-> 6-methyl-3-hydroxy-octanoyl-ACP + NADP+  (cytosol)

54. 6-methyl-3-hydroxy-octanoyl-ACP hydro-lyase, EC 4.2.1.59
   6-methyl-3-hydroxy-octanoyl-ACP -> 6-methyl-trans-oct-2-enoyl-ACP + H2O  (cytosol)

55. 6-methyl-trans-oct-2-enoyl-ACPNAD+ oxidoreductase (A-specific), EC 1.3.1.9
   6-methyl-trans-oct-2-enoyl-ACP + H+ + NADH -> 6-methyl-octanoyl-ACP + NAD+  (cytosol)

56. 6-methyl-octanoyl-ACPmalonyl-[acyl-carrier-protein] C-acyltransferase (decarboxylating), EC 2.3.1.41
   6-methyl-octanoyl-ACP + H+ + Malonyl-[acyl-carrier protein] -> 8-methyl-3-oxo-decanoyl-ACP + acyl carrier protein + CO2  (cytosol)

57. 8-methyl-3-oxo-decanoyl-ACPNADP+ oxidoreductase, EC 1.1.1.100
   8-methyl-3-oxo-decanoyl-ACP + H+ + NADPH <-> 8-methyl-3-hydroxy-decanoyl-ACP + NADP+  (cytosol)

58. 8-methyl-3-hydroxy-decanoyl-ACP hydro-lyase, EC 4.2.1.59
   8-methyl-3-hydroxy-decanoyl-ACP -> 8-methyl-trans-dec-2-enoyl-ACP + H2O  (cytosol)

59. 8-methyl-trans-dec-2-enoyl-ACPNAD+ oxidoreductase (A-specific), EC 1.3.1.9
   8-methyl-trans-dec-2-enoyl-ACP + H+ + NADH -> 8-methyl-decanoyl-ACP + NAD+  (cytosol)

60. 8-methyl-decanoyl-ACPmalonyl-[acyl-carrier-protein] C-acyltransferase (decarboxylating), EC 2.3.1.41
   8-methyl-decanoyl-ACP + H+ + Malonyl-[acyl-carrier protein] -> 10-methyl-3-oxo-dodecanoyl-ACP + acyl carrier protein + CO2  (cytosol)

61. 10-methyl-3-oxo-dodecanoyl-ACPNADP+ oxidoreductase, EC 1.1.1.100
   10-methyl-3-oxo-dodecanoyl-ACP + H+ + NADPH <-> 10-methyl-3-hydroxy-dodecanoyl-ACP + NADP+  (cytosol)

Subsystem: Fatty acid synthesis